Biotin biosynthesis in Mucilaginibacter gilvus

Class: Cofactor biosynthesis. Proteins placed by automatic annotation (unreviewed entries).

Sub-pathway: 7,8-diaminononanoate from 8-amino-7-oxononanoate (SAM route)
Step 1 of 1: adenosylmethionine--8-amino-7-oxononanoate transaminase (EC 2.6.1.62). Genes: bioA (EPL05_14710, A0A3S3UTN9)
  (8S)-8-amino-7-oxononanoate + S-adenosyl-L-methionine = S-adenosyl-4-methylsulfanyl-2-oxobutanoate + (7R,8S)-7,8-diammoniononanoate [RHEA:16861]

Sub-pathway: biotin from 7,8-diaminononanoate
Step 1 of 2: dethiobiotin synthase (EC 6.3.3.3). Genes: bioD (EPL05_08765, A0A3S3Z670)
  (7R,8S)-7,8-diammoniononanoate + CO2 + ATP = (4R,5S)-dethiobiotin + ADP + phosphate + 3 H(+) [RHEA:15805]
  (7R,8S)-8-amino-7-(carboxyamino)nonanoate + ATP = (4R,5S)-dethiobiotin + ADP + phosphate + H(+) [RHEA:63684]
Step 2 of 2: biotin synthase (EC 2.8.1.6). Genes: bioB (EPL05_09310, A0A3S3VRH1)
  (4R,5S)-dethiobiotin + (sulfur carrier)-SH + 2 reduced [2Fe-2S]-[ferredoxin] + 2 S-adenosyl-L-methionine = (sulfur carrier)-H + biotin + 2 5'-deoxyadenosine + 2 L-methionine + 2 oxidized [2Fe-2S]-[ferredoxin] [RHEA:22060]
